# Cytoskeleton organisation > microfilament network > actin polymerisation > formin actin filament elongation factor activities > group-II formin

Organism: Carica papaya
Source: MapMan bin assignment (PLAZA 5.0)

Genes assigned to this bin (4):
- Cpa.g.sc127.28
- Cpa.g.sc13.301
- Cpa.g.sc2192.1
- Cpa.g.sc46.143

Identifier: 20.2.2.6.2
Parent bin: Cytoskeleton organisation > microfilament network > actin polymerisation > formin actin filament elongation factor activities
